Target: NDUFAF6
Organism: Homo sapiens
Evidence: text mining, prediction, high-throughput screens or automatic expansion of pathway diagrams; not curated as such by hand
Identifier: Q330K2
Protein name: NADH dehydrogenase (ubiquinone) complex I, assembly factor 6

Text-mined or predicted regulation:
- Transcription factors without a cited paper, each regulates transcription of NDUFAF6: AR, ARID3A, ATF3, ATF7, BCL6, BHLHE40, CDX2, CREB1, CUX1, E2F6, EBF1, ELF1, ERG, ETV4, FOSL2, FOXK2, FOXM1, FOXO1, FOXP1, GABPA, GATA6, HHEX, HNF4G, HOXB13, IRF4, JUNB, JUND, KLF5, MAFG, MBD1, MBD3, MEF2A, MEF2C, MNT, MXI1, MYBL2, MYC, MYCN, NCOA1, NCOA2, NCOA3, NFE2, NFIC, NFYA, NFYB, NR2F2, NR2F6, NR3C1, NR5A2, NRF1, PBX2, PGR, PKNOX1, RBPJ, RUNX1, RUNX3, RXRA, SOX13, SOX6, SP1, SPI1, SRF, TCF12, TCF3, TERF1, TFAP2A, TFAP4, TGIF2, USF1, YY1, ZBED1, ZEB2, ZHX2, ZNF175, ZNF217, ZNF384 [ReMap, DoRothEA confidence D]; CEBPA, ESR1, GATA3, HNF4A, MITF, TFAP2C [PAZAR, ReMap, DoRothEA confidence B]; CTCF, E2F4, ETS1, FOS, GATA2, PRDM14, TP53 [PAZAR, DoRothEA confidence D]; EGR1 [ENCODE-proximal, PAZAR, DoRothEA confidence D]; ESRRA, NR2C2 [JASPAR, ReMap, DoRothEA confidence C]; RAD21 [ENCODE-proximal]; SOX9 [HOCOMOCO, ReMap, DoRothEA confidence C]; STAT1 [JASPAR, PAZAR, DoRothEA confidence C]